Pathway: Bacterial invasion of epithelial cells - Littorina saxatilis
KEGG pathway lsax05100
Organism: Littorina saxatilis (Eukaryotes > Animals > other Protostomes > Mollusks)
Genes are placed on KEGG's reference pathway by orthology. The organism may not use every step.
Only part of this genome's gene assignments is listed here.
Class: Human Diseases > Infectious disease: bacterial

Interactions and regulation (reference wiring, genes placed by orthology)
Key: -> activation, -| inhibition, => induced expression, =| repressed expression, --- binding, -+- dissociation, ..> indirect effect, -/- lost interaction, ... state change.
138959498 [CTNNB1] is linked to 138981578 [CTNNA] (relation type not given)
138972717 [CBL] ubiquitinates 138969245 [MET]
138961628 [CTTN] -> 138948342 [DNM1_3]
138970850 [CRK] -> 138982785 [DOCK1]
138982785 [DOCK1] -> 138958798 [RAC1]
138969039 [ILK] phosphorylates 138977128 [PXN]
138977128 [PXN] -> 138948456 [ACTB_G1]/138966778 [ACTB_G1]
138970502 [ELMO1] -> 138982785 [DOCK1]
138964589 [WASL] -> 138951906 [ACTR2] group (138951906 [ACTR2], 138959077 [ACTR3], 138948805 [ARPC5], 138963998 [ARPC4], 138975663 [ARPC3], 138960185 [ARPC1A_B], 138982619 [ARPC2])
138951906 [ACTR2] group -> 138948456 [ACTB_G1]/138966778 [ACTB_G1]
138971757 [VCL] -> 138948456 [ACTB_G1]/138966778 [ACTB_G1]

Genes
138978145: phosphatidylinositol 4,5-bisphosphate 3-kinase catalytic subunit alpha isoform-like [K00922; EC 2.7.1.153]
138948342: dynamin 1/3 [K01528; EC 3.6.5.5]
138959498: catenin beta 1 [K02105]
138967012: phosphatidylinositol 3-kinase regulatory subunit gamma-like isoform X1 [K02649]
138958798: ras-related C3 botulinum toxin substrate 1 [K04392]
138970850: C-crk adapter molecule crk [K04438]
138980219: clathrin light chain A [K04644]
138976604: clathrin heavy chain [K04646]
138972717: E3 ubiquitin-protein ligase CBL [K04707; EC 2.3.2.27]
138969245: proto-oncogene tyrosine-protein kinase Met [K05099; EC 2.7.10.1]
138981578: catenin alpha [K05691]
138948456: actin, cytoplasmic 3-like [K05692]
138966778: actin, cytoplasmic-like [K05692]
138971757: vinculin [K05700]
138967180: focal adhesion kinase 1 [K05725; EC 2.7.10.2]
138948805: actin related protein 2/3 complex, subunit 5 [K05754]
138963998: actin related protein 2/3 complex, subunit 4 [K05755]
138975663: actin related protein 2/3 complex, subunit 3 [K05756]
138960185: actin related protein 2/3 complex, subunit 1A/1B [K05757]
138982619: actin related protein 2/3 complex, subunit 2 [K05758]
138977128: paxillin [K05760]
138961628: cortactin [K06106]
138969039: integrin-linked kinase [K06272; EC 2.7.11.1]
138964278: caveolin 1 [K06278]
138973525: SHC-transforming protein 1 [K06279]
138970502: engulfment and cell motility protein 1 [K12366]
138982785: dedicator of cytokinesis protein 1 [K13708]
138947706: mitotic spindle assembly checkpoint protein MAD2B [K13728]
138968328: septin 6/8/11 [K16939]
138975810: septin 2 [K16942]
138951906: actin-related protein 2 [K17260]
138959077: actin-related protein 3 [K18584]
138964589: neural Wiskott-Aldrich syndrome protein [K23612]
